Propanoate degradation in Vibrio cholerae O1 biovar El Tor str. N16961

Class: Organic acid metabolism. Proteins placed by automatic annotation (unreviewed entries).

Member: aconitate hydratase (EC 4.2.1.3); 2-methylisocitrate dehydratase (EC 4.2.1.99). Genes: VC_0604 (Q9KUB8)
  citrate = D-threo-isocitrate [RHEA:10336]
  (2S,3R)-3-hydroxybutane-1,2,3-tricarboxylate = 2-methyl-cis-aconitate + H2O [RHEA:17941]
